Propanoate degradation in Streptosporangium album

Class: Organic acid metabolism. Proteins placed by automatic annotation (unreviewed entries).

Member: aconitate hydratase (EC 4.2.1.3). Genes: FHR32_000261 (A0A7W7W6N7)
  citrate = D-threo-isocitrate [RHEA:10336]
Member: 3-isopropylmalate dehydratase (EC 4.2.1.33). Genes: leuC (FHR32_001316, A0A7W7RRT0)
  (2R,3S)-3-isopropylmalate = (2S)-2-isopropylmalate [RHEA:32287]
